N-acetylneuraminate metabolism in Circaetus pectoralis

Class: Amino-sugar metabolism. Proteins placed by automatic annotation (unreviewed entries).

Member: N-acylneuraminate cytidylyltransferase (EC 2.7.7.43). Genes: Cmas (CIRPEC_R05542, A0A7L3ZVA9)
  an N-acylneuraminate + CTP = a CMP-N-acyl-beta-neuraminate + diphosphate [RHEA:11344]
